Organism: Cellulomonas flavigena DSM 20109. Proteins placed by automatic annotation (unreviewed entries).

Sub-pathway: spermidine from putrescine
Step 1 of 1: spermidine synthase (EC 2.5.1.16). Genes: speE (Cfla_3503, D5UDB9)
  S-adenosyl 3-(methylsulfanyl)propylamine + putrescine = S-methyl-5'-thioadenosine + spermidine + H(+) [RHEA:12721]

Pathway: spermidine biosynthesis (amine and polyamine biosynthesis) in Cellulomonas flavigena DSM 20109.
